Pathway: Ascorbate and aldarate metabolism - Flavobacterium azooxidireducens
KEGG pathway faz00053
Organism: Flavobacterium azooxidireducens (Prokaryotes > Bacteria > Bacteroidota > Flavobacterium)
The steps and any description are KEGG's general ones. This genome's genes are matched to them by orthology.
Class: Metabolism > Carbohydrate metabolism

UDP-GlcA/GalA biosynthesis, UDP-Glc => UDP-GlcA => UDP-GalA (module M00999, complete in this genome)
(1) UDP-glucose => UDP-glucuronate. UDP-glucose + H2O + 2 NAD+ <=> UDP-glucuronate + 2 NADH + 2 H+ (R00286, EC 1.1.1.22). Catalysed by UDPglucose 6-dehydrogenase: M0M57_00310.
(2) UDP-glucuronate <=> UDP-D-galacturonate (R01385, EC 5.1.3.6). Catalysed by UDP-glucuronate 4-epimerase: M0M57_00295.

Further reactions
D-Glucuronolactone <=> D-Glucarate. D-Glucuronolactone + NAD+ + 2 H2O <=> D-Glucarate + NADH + H+ (R02957, EC 1.2.1.3). Catalysed by aldehyde dehydrogenase (NAD+): M0M57_00905.
2,5-Dioxopentanoate <=> 2-Oxoglutarate. 2,5-Dioxopentanoate + NADP+ + H2O <=> 2-Oxoglutarate + NADPH + H+ (R00264, EC 1.2.1.3). Catalysed by aldehyde dehydrogenase (NAD+): M0M57_00905.

Modules complete in this genome
UDP-GlcA/GalA biosynthesis, UDP-Glc => UDP-GlcA => UDP-GalA (M00999)
